MapMan bin: Cell cycle organisation > cytokinesis > preprophase microtubule organization > TON1-TRM-PP2A (TTP) preprophase band formation complex > PP2A-phosphatase regulatory component TON2/FASS
Species: Chenopodium quinoa
Database: MapMan bin assignment (PLAZA 5.0)
Identifier: 13.4.1.2.5
Parent bin: Cell cycle organisation > cytokinesis > preprophase microtubule organization > TON1-TRM-PP2A (TTP) preprophase band formation complex

Genes assigned to this bin (2):
- AUR62043784
- AUR62041198
